A KEGG organism pathway
Organism: Desulfosarcina variabilis (Prokaryotes > Bacteria > Thermodesulfobacteriota > Desulfosarcina)
Genes are placed on KEGG's reference pathway by orthology. The organism may not use every step.
Only part of this genome's gene assignments is listed here.

## Reaction sequence 1 (genes listed for only part of it)
1) Malonyl-[acyl-carrier protein] => Malonyl-[acp] methyl ester. Reaction R09543.
2) Malonyl-[acp] methyl ester => 3-Ketoglutaryl-[acp] methyl ester. Malonyl-[acp] methyl ester + Malonyl-[acyl-carrier protein] <=> 3-Ketoglutaryl-[acp] methyl ester + CO2 + Acyl-carrier protein (R10115, EC 2.3.1.179). Catalysed by 3-oxoacyl-[acyl-carrier-protein] synthase II: Dvar_77950.
3) 3-Ketoglutaryl-[acp] methyl ester => 3-Hydroxyglutaryl-[acp] methyl ester. 3-Ketoglutaryl-[acp] methyl ester + NADPH + H+ <=> 3-Hydroxyglutaryl-[acp] methyl ester + NADP+ (R10116, EC 1.1.1.100). Catalysed by 3-oxoacyl-[acyl-carrier protein] reductase: Dvar_34440.
4) 3-Hydroxyglutaryl-[acp] methyl ester => Enoylglutaryl-[acp] methyl ester. 3-Hydroxyglutaryl-[acp] methyl ester <=> Enoylglutaryl-[acp] methyl ester + H2O (R10117, EC 4.2.1.59). Catalysed by 3-hydroxyacyl-[acyl-carrier-protein] dehydratase: Dvar_41440.
5) Enoylglutaryl-[acp] methyl ester => Glutaryl-[acp] methyl ester. Reaction R10118.
6) Glutaryl-[acp] methyl ester => 3-Ketopimeloyl-[acp] methyl ester. Glutaryl-[acp] methyl ester + Malonyl-[acyl-carrier protein] <=> 3-Ketopimeloyl-[acp] methyl ester + CO2 + Acyl-carrier protein (R10119, EC 2.3.1.179). Catalysed by 3-oxoacyl-[acyl-carrier-protein] synthase II: Dvar_77950.
7) 3-Ketopimeloyl-[acp] methyl ester => 3-Hydroxypimeloyl-[acp] methyl ester. 3-Ketopimeloyl-[acp] methyl ester + NADPH + H+ <=> 3-Hydroxypimeloyl-[acp] methyl ester + NADP+ (R10120, EC 1.1.1.100). Catalysed by 3-oxoacyl-[acyl-carrier protein] reductase: Dvar_34440.
8) 3-Hydroxypimeloyl-[acp] methyl ester => Enoylpimeloyl-[acp] methyl ester. 3-Hydroxypimeloyl-[acp] methyl ester <=> Enoylpimeloyl-[acp] methyl ester + H2O (R10121, EC 4.2.1.59). Catalysed by 3-hydroxyacyl-[acyl-carrier-protein] dehydratase: Dvar_41440.
9) Enoylpimeloyl-[acp] methyl ester => Pimeloyl-[acyl-carrier protein] methyl ester. Reaction R10122.
10) Pimeloyl-[acyl-carrier protein] methyl ester => Pimeloyl-[acyl-carrier protein]. Reaction R09725.

## Further reactions
  8-Amino-7-oxononanoate => 7,8-Diaminononanoate. S-Adenosyl-L-methionine + 8-Amino-7-oxononanoate <=> S-Adenosyl-4-methylthio-2-oxobutanoate + 7,8-Diaminononanoate (R03231, EC 2.6.1.62). Catalysed by adenosylmethionine---8-amino-7-oxononanoate aminotransferase: Dvar_12350.

The pathway described above: Biotin metabolism - Desulfosarcina variabilis
KEGG pathway dvr00780
Class: Metabolism > Metabolism of cofactors and vitamins

Biotin (vitamin H or vitamin B7) is the essential cofactor of biotin-dependent carboxylases, such as pyruvate carboxylase and acetyl-CoA carboxylase. Mammals cannot synthesize biotin, while in bacteria, fungi, and plants it is synthesized from pimelate thioester through different pathways. In E. coli and many organisms, pimelate thioester is derived from malonyl-ACP. The pathway starts with the methylation to malonyl-ACP methyl ester, followed by the fatty acid chain elongation cycle to form pimeloyl-ACP methyl ester, which is then demethylated to form pimeloyl-ACP. Pimeloyl-ACP is converted to biotin through the final four steps in the biotin bicyclic ring assembly, which are conserved among biotin-producing organisms. In B. subtilis, biotin is derived from pimeloyl-ACP formed by oxidative cleavage of long-chain acyl-ACPs. Some bacteria synthesize biotin from pimeloyl-CoA derived from pimelate. Biotin is covalently attached to biotin-dependent carboxylase by biotin protein ligase, also known as holocarboxylase synthase in mammals, to form an active holocarboxylase. After degradation of the biotinylated carboxylase into biocytin, it is further degraded by biotinidase to release free biotin, which is recycled in holocarboxylase synthesis. Biotin is catabolized by beta-oxidation of the valeric acid side chain or oxidation of sulfur in the heterocyclic ring.

## Modules complete in this genome
  Biotin biosynthesis, pimeloyl-ACP/CoA => biotin (M00123)
